Pathway: Valine, leucine and isoleucine biosynthesis - Methanococcus mangrovi CF
KEGG pathway mmvi00290
Organism: Methanococcus mangrovi CF
The steps and any description are KEGG's general ones. This genome's genes are matched to them by orthology.
Only part of this genome's gene assignments is listed here.
Class: Metabolism > Amino acid metabolism

## Reactions
- Pyruvate => (S)-2-Acetolactate. (S)-2-Acetolactate + CO2 <=> 2 Pyruvate (R00226, EC 2.2.1.6). Catalysed by acetolactate synthase I/III small subunit: ilvN (ACS5L2_03115).
- 2-Oxobutanoate => (S)-2-Aceto-2-hydroxybutanoate. Pyruvate + 2-Oxobutanoate <=> (S)-2-Aceto-2-hydroxybutanoate + CO2 (R08648, EC 2.2.1.6). Catalysed by acetolactate synthase I/III small subunit: ilvN.
